Urea degradation in Amniculicola lignicola CBS 123094

Class: Nitrogen metabolism. Proteins placed by automatic annotation (unreviewed entries).

Sub-pathway: CO(2) and NH(3) from urea (urease route)
Step 1 of 1: urease (EC 3.5.1.5). Genes: P154DRAFT_615270 (A0A6A5X252)
  urea + 2 H2O + H(+) = hydrogencarbonate + 2 NH4(+) [RHEA:20557]
